Glycolysis / Gluconeogenesis in Moraxella ovis 199 55
Subsystem of EMBL GEMs Moraxella ovis 199 55, a genome-scale metabolic model of Moraxella ovis 199 55. It holds 13 reactions and 17 genes.
The model file names no subsystems; reactions are grouped by the subsystem or pathway that their identifiers have in BiGG, VMH, KEGG or MetaCyc, so a group may be only a fragment of its pathway.

reaction | equation | compartment | EC | gene rule | PMID
ENO: Enolase | D-Glycerate 2-phosphate <=> H2O + Phosphoenolpyruvate | cytosol | 4.2.1.11 | WP_063513719.1 | -
PYK: Pyruvate kinase | ADP + H+ + Phosphoenolpyruvate => ATP + Pyruvate | cytosol | 2.7.1.40 | WP_046695823.1 | -
PDH: Pyruvate dehydrogenase | CoA + NAD+ + Pyruvate => Acetyl-CoA + CO2 + NADH | cytosol | 2.3.1.12 | (WP_063513299.1 and WP_063514085.1 and WP_063514086.1) or (WP_063514085.1 and WP_063514086.1 and WP_063515001.1) | -
PPS: Phosphoenolpyruvate synthase | ATP + H2O + Pyruvate => AMP + 2 H+ + Phosphoenolpyruvate + Phosphate | cytosol | 2.7.9.2 | WP_063514198.1 | -
FBA: Fructose-bisphosphate aldolase | D-Fructose 1,6-bisphosphate <=> Dihydroxyacetone phosphate + Glyceraldehyde 3-phosphate | cytosol | 4.1.2.13 | WP_046699943.1 | -
TPI: Triose-phosphate isomerase | Dihydroxyacetone phosphate <=> Glyceraldehyde 3-phosphate | cytosol | 5.3.1.1 | WP_063515049.1 | -
GAPD: Glyceraldehyde-3-phosphate dehydrogenase | Glyceraldehyde 3-phosphate + NAD+ + Phosphate <=> 3-Phospho-D-glyceroyl phosphate + H+ + NADH | cytosol | 1.2.1.59 | WP_063513691.1 or WP_063513856.1 | -
GAPDi_nadp: Glyceraldehyde-3-phosphate dehydrogenase (NAD(P)+) (phosphorylating) | 3-Phospho-D-glyceroyl phosphate + H+ + NADPH => Glyceraldehyde 3-phosphate + NADP+ + Phosphate | cytosol | 1.2.1.59 | WP_063513691.1 | -
PGK: Phosphoglycerate kinase | 3-Phospho-D-glycerate + ATP <=> 3-Phospho-D-glyceroyl phosphate + ADP | cytosol | 2.7.2.3 | WP_063514000.1 | -
FBP: Fructose-bisphosphatase | D-Fructose 1,6-bisphosphate + H2O => D-Fructose 6-phosphate + Phosphate | cytosol | 3.1.3.11 | WP_063514534.1 | -
PGI: Glucose-6-phosphate isomerase | D-Glucose 6-phosphate <=> D-Fructose 6-phosphate | cytosol | 5.3.1.9 | WP_063513302.1 | -
PEPCK_re: PEPCK re | GTP + Oxaloacetate => CO2 + GDP + Phosphoenolpyruvate | cytosol | 4.1.1.32 | WP_063513890.1 | -
PGM: Phosphoglycerate mutase | D-Glycerate 2-phosphate <=> 3-Phospho-D-glycerate | cytosol | 5.4.2.12 | WP_063513271.1 or WP_063514142.1 | -